Regulon: Pavir.3KG512900 targets (part 1 of 2)
Species: Panicum virgatum
Database: PlantRegMap

Genes with the motif in their promoter (2090):
Pavir.6NG199900, Pavir.7NG201200, Pavir.5KG382200, Pavir.5NG436800, Pavir.1KG179000, Pavir.9NG605800, Pavir.2NG606900, Pavir.2NG392000, Pavir.1KG140000, Pavir.7KG357600, Pavir.5NG331600, Pavir.2KG321500, Pavir.5KG185900, Pavir.3KG311300, Pavir.6KG392800, Pavir.5KG563200, Pavir.7NG390400, Pavir.J722900, Pavir.2NG458100, Pavir.8KG268600, Pavir.6KG132500, Pavir.9KG390700, Pavir.3NG190200, Pavir.1NG317500, Pavir.3NG275300,
Pavir.6NG053200, Pavir.1NG359700, Pavir.1KG345500, Pavir.J064300, Pavir.3KG108300, Pavir.8KG208300, Pavir.J645100, Pavir.1KG011700, Pavir.8KG190200, Pavir.5KG059200, Pavir.8NG286100, Pavir.1KG174300, Pavir.9NG043400, Pavir.7NG146200, Pavir.4KG031600, Pavir.3KG073800, Pavir.1NG368200, Pavir.J660300, Pavir.4KG251700, Pavir.8KG042700, Pavir.5KG097400, Pavir.6NG308600, Pavir.6KG083700, Pavir.9KG304700, Pavir.5NG511700,
Pavir.4NG168300, Pavir.2KG206800, Pavir.9NG477600, Pavir.8KG130600, Pavir.5NG384000, Pavir.5KG442200, Pavir.2KG384500, Pavir.3KG461600, Pavir.8KG153700, Pavir.9KG178100, Pavir.5NG456600, Pavir.9NG672300, Pavir.5KG193600, Pavir.5KG411600, Pavir.8NG124400, Pavir.5NG469600, Pavir.9KG187700, Pavir.5KG391600, Pavir.4NG296600, Pavir.8NG354500, Pavir.3NG227900, Pavir.9NG392200, Pavir.2NG617300, Pavir.3KG031000, Pavir.2KG499700,
Pavir.7KG286300, Pavir.5NG082500, Pavir.6KG404000, Pavir.6NG320600, Pavir.8NG268300, Pavir.1NG560200, Pavir.9KG284800, Pavir.9KG585000, Pavir.2NG490600, Pavir.4NG034500, Pavir.9NG475700, Pavir.2NG208600, Pavir.4NG281700, Pavir.8NG034100, Pavir.3NG023600, Pavir.5KG175100, Pavir.7KG415400, Pavir.9KG537200, Pavir.2KG450200, Pavir.J607300, Pavir.5KG662200, Pavir.7NG046700, Pavir.1NG035400, Pavir.2KG379300, Pavir.8KG147500,
Pavir.4KG121700, Pavir.4KG282200, Pavir.1KG178100, Pavir.5KG175000, Pavir.6KG015100, Pavir.3KG489000, Pavir.4NG229800, Pavir.2NG065800, Pavir.6KG103300, Pavir.J492100, Pavir.2KG428000, Pavir.2NG403600, Pavir.3KG180900, Pavir.8KG278500, Pavir.2NG151600, Pavir.6KG222900, Pavir.7NG357800, Pavir.2NG227700, Pavir.9KG418500, Pavir.J690200, Pavir.5NG098800, Pavir.3NG282400, Pavir.1KG452100, Pavir.5NG110700, Pavir.7NG016300,
Pavir.3NG275400, Pavir.2KG541900, Pavir.8KG016100, Pavir.5NG115500, Pavir.3KG163900, Pavir.7KG012200, Pavir.5KG254500, Pavir.7NG300700, Pavir.6KG359900, Pavir.2NG240300, Pavir.5NG296800, Pavir.J538300, Pavir.9KG027500, Pavir.6NG366300, Pavir.1KG495100, Pavir.5KG741200, Pavir.4KG260700, Pavir.2NG641500, Pavir.2KG225100, Pavir.9NG327200, Pavir.9KG182600, Pavir.9KG548100, Pavir.2KG472800, Pavir.6NG314100, Pavir.9NG691600,
Pavir.2NG620300, Pavir.1KG079200, Pavir.J132700, Pavir.7KG362500, Pavir.5KG010700, Pavir.7NG351100, Pavir.1KG521200, Pavir.6NG242200, Pavir.9KG518400, Pavir.6NG135300, Pavir.1NG088100, Pavir.6KG119100, Pavir.4NG016600, Pavir.7KG297400, Pavir.7NG160400, Pavir.9NG233200, Pavir.9KG146700, Pavir.5KG616300, Pavir.5NG419600, Pavir.3KG549200, Pavir.J064900, Pavir.8KG221600, Pavir.1KG465800, Pavir.1KG556300, Pavir.5NG272500,
Pavir.1KG110500, Pavir.4NG077600, Pavir.9NG610100, Pavir.J636300, Pavir.7KG169600, Pavir.5KG213700, Pavir.8NG083400, Pavir.3KG425400, Pavir.2KG463700, Pavir.5KG641400, Pavir.4KG377500, Pavir.1NG431200, Pavir.3NG086700, Pavir.9NG571800, Pavir.1NG415600, Pavir.9NG417300, Pavir.3KG227300, Pavir.4KG388200, Pavir.8KG253200, Pavir.2NG524000, Pavir.5NG395200, Pavir.3KG425900, Pavir.3NG028400, Pavir.3KG001400, Pavir.9NG004100,
Pavir.2KG109800, Pavir.2NG084000, Pavir.2NG345100, Pavir.9KG168800, Pavir.9NG853700, Pavir.9KG378300, Pavir.4KG217100, Pavir.2KG158100, Pavir.7NG195000, Pavir.J158900, Pavir.7KG261500, Pavir.2KG430800, Pavir.4NG122800, Pavir.9NG371400, Pavir.3KG269200, Pavir.2KG073300, Pavir.4KG023400, Pavir.2NG178400, Pavir.8NG024800, Pavir.7NG209600, Pavir.9NG054500, Pavir.3KG467300, Pavir.2NG458200, Pavir.4NG039000, Pavir.4KG131100,
Pavir.J571700, Pavir.7NG202000, Pavir.6NG097300, Pavir.5NG524700, Pavir.8NG024900, Pavir.3KG535400, Pavir.J616700, Pavir.6NG125900, Pavir.1KG371300, Pavir.5KG331600, Pavir.6KG310400, Pavir.9NG397700, Pavir.6KG145300, Pavir.6NG150800, Pavir.9NG388400, Pavir.8KG171000, Pavir.9KG272000, Pavir.2KG293600, Pavir.9KG344400, Pavir.7KG315700, Pavir.4NG032700, Pavir.6KG165500, Pavir.5KG514500, Pavir.2NG108700, Pavir.1NG272300,
Pavir.7NG087800, Pavir.9NG853600, Pavir.3KG129600, Pavir.3KG145700, Pavir.4KG201500, Pavir.2KG057200, Pavir.3KG310900, Pavir.9NG527500, Pavir.J609000, Pavir.7KG358600, Pavir.5NG320700, Pavir.5NG200500, Pavir.5NG200400, Pavir.9NG057000, Pavir.4NG025300, Pavir.3KG232400, Pavir.8KG070100, Pavir.5NG027100, Pavir.8KG185100, Pavir.7KG131300, Pavir.3KG339700, Pavir.2KG034800, Pavir.1NG330900, Pavir.2KG051100, Pavir.1NG133300,
Pavir.3NG272200, Pavir.1KG389300, Pavir.8NG171900, Pavir.1NG017700, Pavir.9NG574500, Pavir.2NG526200, Pavir.3KG224500, Pavir.5KG035800, Pavir.5KG341500, Pavir.7KG078500, Pavir.6NG318100, Pavir.8NG090600, Pavir.9NG033600, Pavir.7NG271200, Pavir.3KG368400, Pavir.7NG081900, Pavir.6KG010800, Pavir.8NG183300, Pavir.7NG161300, Pavir.9KG648900, Pavir.6KG310300, Pavir.2KG196400, Pavir.9NG751100, Pavir.5KG232800, Pavir.5NG296700,
Pavir.5NG311700, Pavir.5KG431400, Pavir.2KG579500, Pavir.9KG406100, Pavir.8NG057300, Pavir.2KG152400, Pavir.8KG035700, Pavir.4KG270000, Pavir.7NG009200, Pavir.7KG386100, Pavir.2KG223700, Pavir.J642500, Pavir.9KG181700, Pavir.5KG648300, Pavir.3KG330400, Pavir.8KG083800, Pavir.7KG435000, Pavir.1KG248000, Pavir.9NG463900, Pavir.1KG195300, Pavir.6NG140100, Pavir.9KG216000, Pavir.2KG383700, Pavir.9NG646900, Pavir.7KG360800,
Pavir.4NG049400, Pavir.2KG176800, Pavir.9KG427600, Pavir.9NG047000, Pavir.8KG208200, Pavir.9KG465000, Pavir.3NG130900, Pavir.9NG240300, Pavir.5KG120400, Pavir.4KG220100, Pavir.8KG384700, Pavir.4NG022700, Pavir.9KG151100, Pavir.6KG259900, Pavir.2KG298100, Pavir.7NG216100, Pavir.3NG245900, Pavir.8NG002000, Pavir.2NG387100, Pavir.1KG364600, Pavir.9NG119800, Pavir.4NG163000, Pavir.9KG097500, Pavir.1KG364500, Pavir.2NG371400,
Pavir.7NG390000, Pavir.J571300, Pavir.1NG108300, Pavir.2NG640900, Pavir.1NG451200, Pavir.4NG006900, Pavir.3KG044300, Pavir.J624600, Pavir.3NG030300, Pavir.1NG052200, Pavir.5KG399500, Pavir.9KG014500, Pavir.9KG229300, Pavir.J343200, Pavir.8NG313000, Pavir.6KG034600, Pavir.2KG322600, Pavir.7KG099100, Pavir.5KG774700, Pavir.3NG269300, Pavir.2NG384000, Pavir.9NG848800, Pavir.5KG515000, Pavir.9KG450900, Pavir.7NG009100,
Pavir.7NG097700, Pavir.5NG442500, Pavir.5KG337800, Pavir.1NG148100, Pavir.3KG181600, Pavir.1NG133900, Pavir.5NG352600, Pavir.9KG606200, Pavir.3KG515600, Pavir.2NG080500, Pavir.7KG371800, Pavir.6NG250000, Pavir.J358800, Pavir.J409700, Pavir.9NG604100, Pavir.5NG229600, Pavir.8NG073400, Pavir.6NG300500, Pavir.2NG330100, Pavir.7KG276000, Pavir.1KG323300, Pavir.3KG244900, Pavir.8KG302600, Pavir.3KG159100, Pavir.3NG277800,
Pavir.4KG023100, Pavir.8NG339400, Pavir.2KG249600, Pavir.8KG075700, Pavir.1KG041600, Pavir.1KG051900, Pavir.6KG116700, Pavir.2NG178000, Pavir.J091300, Pavir.6NG053000, Pavir.5KG733900, Pavir.2KG154500, Pavir.3KG547900, Pavir.7KG104800, Pavir.2NG228600, Pavir.J127400, Pavir.8KG249800, Pavir.4KG031200, Pavir.5KG011500, Pavir.5KG550200, Pavir.J382500, Pavir.5KG547600, Pavir.9NG561200, Pavir.8KG199800, Pavir.6NG137700,
Pavir.6KG413200, Pavir.4KG085600, Pavir.7KG226000, Pavir.9NG579800, Pavir.4NG008500, Pavir.5KG619500, Pavir.5KG712400, Pavir.2NG133300, Pavir.5NG490400, Pavir.7NG142400, Pavir.4KG079700, Pavir.5NG012500, Pavir.4NG144500, Pavir.9KG432500, Pavir.J717700, Pavir.9KG084200, Pavir.1NG388500, Pavir.7KG175500, Pavir.6KG345400, Pavir.9NG685500, Pavir.1KG220100, Pavir.9NG334200, Pavir.5KG775200, Pavir.3NG253400, Pavir.5KG107300,
Pavir.1KG342400, Pavir.5KG523200, Pavir.6NG248600, Pavir.2NG126000, Pavir.1NG547900, Pavir.5NG371800, Pavir.2NG162900, Pavir.9KG347800, Pavir.2NG454500, Pavir.2KG568300, Pavir.2KG407900, Pavir.4NG009900, Pavir.9NG090500, Pavir.3KG402200, Pavir.4NG171100, Pavir.1KG351800, Pavir.2NG322900, Pavir.4NG219500, Pavir.2NG593600, Pavir.2NG488800, Pavir.2KG403100, Pavir.6KG171700, Pavir.5KG719900, Pavir.5KG244900, Pavir.8NG110000,
Pavir.3KG508300, Pavir.J755700, Pavir.5NG173000, Pavir.3KG415400, Pavir.5KG629800, Pavir.6NG314200, Pavir.5KG675500, Pavir.5KG600400, Pavir.J523100, Pavir.1KG145600, Pavir.8KG111300, Pavir.3KG493600, Pavir.1NG035300, Pavir.9KG632400, Pavir.9NG396100, Pavir.J776800, Pavir.3KG355300, Pavir.2NG149600, Pavir.6NG140700, Pavir.9KG093700, Pavir.9KG148900, Pavir.3NG239200, Pavir.9KG136600, Pavir.9NG577600, Pavir.5KG743600,
Pavir.7NG096100, Pavir.6KG250500, Pavir.1KG106200, Pavir.2NG377800, Pavir.4NG218100, Pavir.2KG548600, Pavir.3NG325500, Pavir.5NG356300, Pavir.6NG188200, Pavir.2KG575700, Pavir.J357800, Pavir.1KG175200, Pavir.6KG384900, Pavir.1KG441600, Pavir.5KG518700, Pavir.4KG238800, Pavir.8KG300200, Pavir.5KG625700, Pavir.1NG023600, Pavir.9NG347300, Pavir.2NG220000, Pavir.9NG754100, Pavir.9NG460600, Pavir.8KG390000, Pavir.2NG425500,
Pavir.2KG076800, Pavir.4KG173900, Pavir.J152500, Pavir.9NG052700, Pavir.4NG283000, Pavir.8KG023000, Pavir.9KG127900, Pavir.7NG301200, Pavir.J423000, Pavir.4KG342300, Pavir.7KG260100, Pavir.1KG224300, Pavir.J629200, Pavir.2NG183200, Pavir.2NG101400, Pavir.5NG218900, Pavir.J771000, Pavir.J599500, Pavir.5KG281600, Pavir.J552400, Pavir.2KG083500, Pavir.7NG249100, Pavir.4NG057100, Pavir.1KG215000, Pavir.7KG102500,
Pavir.5KG015900, Pavir.2KG520100, Pavir.3KG174800, Pavir.2KG471100, Pavir.4NG323000, Pavir.6KG225900, Pavir.1KG224900, Pavir.2KG362500, Pavir.4KG311500, Pavir.1KG299300, Pavir.5KG618200, Pavir.6NG124800, Pavir.6NG029900, Pavir.7NG381300, Pavir.4KG297400, Pavir.5KG151100, Pavir.1NG227600, Pavir.2KG546500, Pavir.J043200, Pavir.9NG087200, Pavir.5KG163900, Pavir.2KG396300, Pavir.7KG387900, Pavir.1KG539100, Pavir.4NG109400,
Pavir.4KG295100, Pavir.J437700, Pavir.3KG376700, Pavir.3KG110100, Pavir.1NG524900, Pavir.3KG541800, Pavir.3KG225600, Pavir.J697900, Pavir.7KG104300, Pavir.1KG186300, Pavir.J784200, Pavir.1KG098500, Pavir.7KG302400, Pavir.6NG139100, Pavir.1KG535300, Pavir.9KG263300, Pavir.7KG042100, Pavir.8KG208400, Pavir.1NG178200, Pavir.4KG291000, Pavir.7NG085400, Pavir.6NG112000, Pavir.5KG773700, Pavir.3KG478100, Pavir.1KG428800,
Pavir.5KG102500, Pavir.2KG210700, Pavir.9NG151400, Pavir.1KG388800, Pavir.3KG354600, Pavir.6KG268600, Pavir.3NG009800, Pavir.1NG289900, Pavir.9NG498900, Pavir.8KG143700, Pavir.9NG673900, Pavir.5NG045100, Pavir.1NG075500, Pavir.2KG223600, Pavir.J438900, Pavir.9NG036000, Pavir.1NG310000, Pavir.4KG300600, Pavir.2KG506100, Pavir.2NG405900, Pavir.5NG385400, Pavir.9KG315800, Pavir.7KG165700, Pavir.5NG202100, Pavir.4NG098100,
Pavir.5NG241000, Pavir.J480500, Pavir.4KG151700, Pavir.2NG088600, Pavir.4KG132500, Pavir.4KG206700, Pavir.6KG337600, Pavir.1KG220200, Pavir.9KG303400, Pavir.1KG358000, Pavir.9NG675700, Pavir.4NG006800, Pavir.1NG165500, Pavir.J477200, Pavir.5NG535900, Pavir.6NG006200, Pavir.1NG561200, Pavir.5KG544100, Pavir.3KG025500, Pavir.3NG190900, Pavir.2NG356800, Pavir.1KG049200, Pavir.1NG170400, Pavir.2NG214400, Pavir.9NG488300,
Pavir.5NG531500, Pavir.1KG545900, Pavir.2NG039400, Pavir.2KG057700, Pavir.2NG197200, Pavir.9KG233400, Pavir.7KG369300, Pavir.4KG388000, Pavir.5KG619000, Pavir.1KG139900, Pavir.4NG263700, Pavir.3KG246900, Pavir.9KG273100, Pavir.6NG290500, Pavir.8NG037900, Pavir.9KG286300, Pavir.9NG253900, Pavir.2NG127100, Pavir.9KG496000, Pavir.9NG309400, Pavir.6NG351600, Pavir.8NG008300, Pavir.9KG639000, Pavir.1KG100200, Pavir.5KG649600,
Pavir.7KG004600, Pavir.2KG111500, Pavir.5KG605500, Pavir.J212600, Pavir.1NG475600, Pavir.4KG334900, Pavir.4NG150200, Pavir.6KG165700, Pavir.2KG483000, Pavir.9NG154700, Pavir.3KG194400, Pavir.2KG224300, Pavir.1KG198300, Pavir.6KG101800, Pavir.7NG434700, Pavir.3NG282500, Pavir.1KG524000, Pavir.9NG258200, Pavir.9KG027300, Pavir.2NG175500, Pavir.9NG762700, Pavir.8KG105500, Pavir.8NG182200, Pavir.2NG644000, Pavir.2NG621600,
Pavir.7NG295500, Pavir.5KG420200, Pavir.3NG319700, Pavir.9NG102600, Pavir.9KG347600, Pavir.7KG327500, Pavir.J745300, Pavir.J672000, Pavir.9NG174600, Pavir.1NG322400, Pavir.5NG291700, Pavir.6KG184300, Pavir.7KG238700, Pavir.5NG377100, Pavir.9NG575300, Pavir.4NG327600, Pavir.9KG004000, Pavir.5KG044700, Pavir.2KG352400, Pavir.5NG100800, Pavir.3KG479700, Pavir.3NG233000, Pavir.3NG037300, Pavir.1NG243000, Pavir.2NG484500,
Pavir.8NG310700, Pavir.6KG239700, Pavir.8NG310500, Pavir.7KG305000, Pavir.4KG255900, Pavir.7KG045100, Pavir.5KG600500, Pavir.9NG705200, Pavir.9NG089300, Pavir.7NG318000, Pavir.1KG476800, Pavir.2KG591400, Pavir.6NG266400, Pavir.1KG126600, Pavir.2NG092600, Pavir.1KG026900, Pavir.9KG064400, Pavir.9NG339300, Pavir.5NG094100, Pavir.8NG101600, Pavir.1KG336900, Pavir.4NG173100, Pavir.2KG530200, Pavir.6KG224900, Pavir.9NG575200,
Pavir.4KG328600, Pavir.4KG272700, Pavir.7KG033500, Pavir.2KG108900, Pavir.9NG034600, Pavir.2KG094000, Pavir.4KG382500, Pavir.1NG074400, Pavir.1KG253700, Pavir.4NG260600, Pavir.8NG148000, Pavir.2KG528000, Pavir.4NG068600, Pavir.J229500, Pavir.4KG302100, Pavir.1KG047100, Pavir.2KG155400, Pavir.9NG074200, Pavir.9KG217300, Pavir.1KG144700, Pavir.J591700, Pavir.6NG186700, Pavir.3KG206700, Pavir.8KG258300, Pavir.3NG014900,
Pavir.J536900, Pavir.J074000, Pavir.5NG099500, Pavir.4KG274200, Pavir.9NG240400, Pavir.6NG020300, Pavir.4NG198200, Pavir.9KG622500, Pavir.2KG082100, Pavir.9NG542400, Pavir.9KG151300, Pavir.9NG445800, Pavir.7KG422000, Pavir.7KG037300, Pavir.J177400, Pavir.5KG086100, Pavir.5KG317300, Pavir.2KG174000, Pavir.2KG260100, Pavir.8NG135300, Pavir.8NG315000, Pavir.8KG319100, Pavir.4NG287500, Pavir.1NG053600, Pavir.1KG456300,
Pavir.1KG061000, Pavir.J031800, Pavir.J263600, Pavir.4KG346100, Pavir.J288700, Pavir.2KG476300, Pavir.3KG306400, Pavir.9NG768700, Pavir.8KG072900, Pavir.1NG456700, Pavir.9NG243700, Pavir.5NG346300, Pavir.6KG185900, Pavir.5KG515100, Pavir.3KG001600, Pavir.3KG424600, Pavir.2KG529700, Pavir.1KG433400, Pavir.5KG459300, Pavir.4KG005000, Pavir.3KG459800, Pavir.J302600, Pavir.J126500, Pavir.5NG310800, Pavir.6NG328500,
Pavir.2KG359100, Pavir.2KG424300, Pavir.5NG044900, Pavir.5KG705100, Pavir.7NG444000, Pavir.5KG690800, Pavir.8NG271700, Pavir.1KG018500, Pavir.1NG548400, Pavir.4NG212400, Pavir.2KG422300, Pavir.5KG136000, Pavir.9NG228400, Pavir.6NG333800, Pavir.6KG236100, Pavir.5NG468700, Pavir.J444000, Pavir.8NG344600, Pavir.4NG303100, Pavir.1KG373000, Pavir.5NG555900, Pavir.1NG402700, Pavir.7KG061800, Pavir.9NG684800, Pavir.J410000,
Pavir.7KG162000, Pavir.7KG145200, Pavir.2NG291200, Pavir.1KG115300, Pavir.5KG437200, Pavir.8KG256300, Pavir.8KG077700, Pavir.7KG068800, Pavir.1KG017500, Pavir.8NG226700, Pavir.2NG599300, Pavir.9NG408200, Pavir.3KG505300, Pavir.5KG199900, Pavir.9NG514900, Pavir.7NG266800, Pavir.1NG223200, Pavir.3KG148700, Pavir.J473500, Pavir.J237400, Pavir.6KG263600, Pavir.2KG596100, Pavir.9NG671700, Pavir.7NG407500, Pavir.5NG579300,
Pavir.7NG353100, Pavir.7KG366300, Pavir.2KG086300, Pavir.J737900, Pavir.5KG471600, Pavir.1NG054900, Pavir.4KG067700, Pavir.6NG208900, Pavir.8NG274000, Pavir.6KG406300, Pavir.5NG209200, Pavir.J680800, Pavir.6NG312600, Pavir.9KG396500, Pavir.5KG687600, Pavir.4NG049300, Pavir.6KG413300, Pavir.6KG376100, Pavir.2KG412300, Pavir.J175200, Pavir.2KG311500, Pavir.2KG424200, Pavir.1NG241100, Pavir.8NG302200, Pavir.2NG566600,
Pavir.9NG030800, Pavir.2KG544000, Pavir.1KG050700, Pavir.9NG397400, Pavir.9NG789200, Pavir.7KG242800, Pavir.1KG295200, Pavir.5NG053900, Pavir.9KG193800, Pavir.1NG418900, Pavir.3KG387600, Pavir.3NG154000, Pavir.2KG161300, Pavir.4KG170700, Pavir.9NG708400, Pavir.2KG556500, Pavir.5NG607300, Pavir.7KG138400, Pavir.9NG479700, Pavir.J100900, Pavir.3KG114300, Pavir.1KG089400, Pavir.9KG333400, Pavir.5NG600000, Pavir.3KG494200,
Pavir.5NG580100, Pavir.1KG217600, Pavir.5NG422300, Pavir.6KG324300, Pavir.1KG116500, Pavir.1NG334700, Pavir.3KG328200, Pavir.2NG502100, Pavir.9NG446600, Pavir.2KG197400, Pavir.J660400, Pavir.7NG324400, Pavir.6KG050800, Pavir.2KG310000, Pavir.1KG495200, Pavir.4KG138600, Pavir.6NG148100, Pavir.4KG152600, Pavir.9KG433300, Pavir.7NG132200, Pavir.4NG302000, Pavir.3NG057000, Pavir.9NG670100, Pavir.1KG080800, Pavir.6NG131500,
Pavir.9KG617800, Pavir.1NG476800, Pavir.8NG174200, Pavir.5NG157400, Pavir.7KG364100, Pavir.6KG108600, Pavir.5NG027200, Pavir.2KG578800, Pavir.J064800, Pavir.3KG385300, Pavir.6KG110800, Pavir.5NG174400, Pavir.7NG344900, Pavir.5NG329900, Pavir.2NG648000, Pavir.9NG771300, Pavir.5KG268800, Pavir.2KG174800, Pavir.9KG423800, Pavir.1KG083700, Pavir.4KG261600, Pavir.4KG179500, Pavir.9NG570400, Pavir.2NG641600, Pavir.6NG045700,
Pavir.8KG208100, Pavir.1KG391900, Pavir.5KG171300, Pavir.7KG162900, Pavir.1NG034600, Pavir.J330900, Pavir.2KG046400, Pavir.1KG498600, Pavir.6KG002100, Pavir.8NG326300, Pavir.9NG059200, Pavir.J385300, Pavir.5NG238500, Pavir.1KG072300, Pavir.9KG122600, Pavir.9NG834300, Pavir.1NG264900, Pavir.9NG082800, Pavir.2NG172900, Pavir.1KG056700, Pavir.J172300, Pavir.5NG581000, Pavir.6KG357600, Pavir.2NG400500, Pavir.8NG314900,
Pavir.9NG180800, Pavir.6NG182500, Pavir.1NG168300, Pavir.9NG366400, Pavir.6KG255500, Pavir.1KG480300, Pavir.5KG670400, Pavir.9NG645700, Pavir.6KG405100, Pavir.J228500, Pavir.2KG127100, Pavir.3KG569000, Pavir.9KG513700, Pavir.9NG127700, Pavir.8KG323400, Pavir.9KG190200, Pavir.1NG044200, Pavir.6NG068800, Pavir.5NG570100, Pavir.3KG375500, Pavir.8NG183800, Pavir.6NG121000, Pavir.9KG219100, Pavir.5KG120200, Pavir.J591600,
Pavir.4KG040300, Pavir.3KG098700, Pavir.2NG378500, Pavir.8NG301100, Pavir.1NG433700, Pavir.J321700, Pavir.9NG699100, Pavir.3NG237000, Pavir.8NG027600, Pavir.J287400, Pavir.2KG442600, Pavir.3KG561300, Pavir.5NG642600, Pavir.9NG423100, Pavir.9NG104600, Pavir.5NG527400, Pavir.7KG075000, Pavir.7KG188500, Pavir.5KG771900, Pavir.2NG628500, Pavir.2NG206600, Pavir.8KG349300, Pavir.3KG371100, Pavir.9KG010300, Pavir.5NG092600
